PpGpp biosynthesis in Streptomyces qinzhouensis

Class: Purine metabolism. Proteins placed by automatic annotation (unreviewed entries).

Sub-pathway: ppGpp from GTP
Step 1 of 2: GTP diphosphokinase (EC 2.7.6.5). Genes: FQU76_04325 (A0A5B8J7G7)
  GTP + ATP = guanosine 3'-diphosphate 5'-triphosphate + AMP [RHEA:22088]
